# Biotin metabolism - Micrococcus lylae
KEGG pathway mly00780
Organism: Micrococcus lylae (Prokaryotes > Bacteria > Actinomycetota > Micrococcus)
Genes are placed on KEGG's reference pathway by orthology. The organism may not use every step.
Only part of this genome's gene assignments is listed here.
Class: Metabolism > Metabolism of cofactors and vitamins

## Biotin biosynthesis, pimeloyl-ACP/CoA => biotin (module M00123, partly present)
1. Pimeloyl-[acyl-carrier protein] => 8-Amino-7-oxononanoate. Reaction R10124.
2. New starting compound: Pimeloyl-CoA => 8-Amino-7-oxononanoate. Reaction R03210.
3. 8-Amino-7-oxononanoate => 7,8-Diaminononanoate. S-Adenosyl-L-methionine + 8-Amino-7-oxononanoate <=> S-Adenosyl-4-methylthio-2-oxobutanoate + 7,8-Diaminononanoate (R03231, EC 2.6.1.62). Catalysed by adenosylmethionine---8-amino-7-oxononanoate aminotransferase: bioA (CJ228_010445).
4. 7,8-Diaminononanoate => Dethiobiotin. ATP + 7,8-Diaminononanoate + CO2 <=> ADP + Orthophosphate + Dethiobiotin (R03182, EC 6.3.3.3). Catalysed by dethiobiotin synthetase: CJ228_010455.
5. Dethiobiotin => Biotin. Dethiobiotin + Sulfur donor + 2 S-Adenosyl-L-methionine + 2 e- + 2 H+ <=> Biotin + 2 L-Methionine + 2 5'-Deoxyadenosine (R01078, EC 2.8.1.6). Catalysed by biotin synthase: bioB (CJ228_010440).

## Further reactions
* Malonyl-[acp] methyl ester => 3-Ketoglutaryl-[acp] methyl ester. Malonyl-[acp] methyl ester + Malonyl-[acyl-carrier protein] <=> 3-Ketoglutaryl-[acp] methyl ester + CO2 + Acyl-carrier protein (R10115, EC 2.3.1.179). Catalysed by 3-oxoacyl-[acyl-carrier-protein] synthase II: CJ228_002530.
* 3-Ketoglutaryl-[acp] methyl ester => 3-Hydroxyglutaryl-[acp] methyl ester. 3-Ketoglutaryl-[acp] methyl ester + NADPH + H+ <=> 3-Hydroxyglutaryl-[acp] methyl ester + NADP+ (R10116, EC 1.1.1.100). Catalysed by 3-oxoacyl-[acyl-carrier protein] reductase: CJ228_003520, CJ228_003590, fabG (CJ228_009155).
* Glutaryl-[acp] methyl ester => 3-Ketopimeloyl-[acp] methyl ester. Glutaryl-[acp] methyl ester + Malonyl-[acyl-carrier protein] <=> 3-Ketopimeloyl-[acp] methyl ester + CO2 + Acyl-carrier protein (R10119, EC 2.3.1.179). Catalysed by 3-oxoacyl-[acyl-carrier-protein] synthase II: CJ228_002530.
* 3-Ketopimeloyl-[acp] methyl ester => 3-Hydroxypimeloyl-[acp] methyl ester. 3-Ketopimeloyl-[acp] methyl ester + NADPH + H+ <=> 3-Hydroxypimeloyl-[acp] methyl ester + NADP+ (R10120, EC 1.1.1.100). Catalysed by 3-oxoacyl-[acyl-carrier protein] reductase: CJ228_003520, CJ228_003590, fabG.
* 8-Amino-7-(carboxyamino)nonanoate => Dethiobiotin. 8-Amino-7-(carboxyamino)nonanoate + ATP <=> Dethiobiotin + ADP + Orthophosphate (R12934, EC 6.3.3.3). Catalysed by dethiobiotin synthetase: CJ228_010455.
* Biotin => Biotinyl-5'-AMP. ATP + Biotin <=> Diphosphate + Biotinyl-5'-AMP (R01074, EC 6.3.4.15). Catalysed by BirA family transcriptional regulator, biotin operon repressor / biotin---[acetyl-CoA-carboxylase] ligase: CJ228_000740.
* Biotinyl-5'-AMP => Holo-[carboxylase]. Biotinyl-5'-AMP + Apo-[carboxylase] <=> AMP + Holo-[carboxylase] (R05145, EC 6.3.4.15). Catalysed by BirA family transcriptional regulator, biotin operon repressor / biotin---[acetyl-CoA-carboxylase] ligase: CJ228_000740.
